Cellular respiration > tricarboxylic acid cycle
Chondrus crispus, MapMan bin assignment (Mercator4 X4, Ensembl Plants 39)

Identifier: 2.3
Parent bin: Cellular respiration
Child terms with annotated genes: Cellular respiration > tricarboxylic acid cycle > isocitrate dehydrogenase dimer (1); Cellular respiration > tricarboxylic acid cycle > 2-oxoglutarate dehydrogenase complex (3); Cellular respiration > tricarboxylic acid cycle > succinyl-CoA ligase dimer (2); Cellular respiration > tricarboxylic acid cycle > succinate dehydrogenase complex (1); Cellular respiration > tricarboxylic acid cycle > fumarase (1); Cellular respiration > tricarboxylic acid cycle > mitochondrial NAD-dependent malic enzyme (1)

Cellular respiration > tricarboxylic acid cycle > isocitrate dehydrogenase dimer (1):
CHC_T00009293001

Cellular respiration > tricarboxylic acid cycle > 2-oxoglutarate dehydrogenase complex (3):
- CHC_T00008312001 (2-oxoglutarate dehydrogenase, E1 component)
- CHC_T00010023001 (2-oxoglutarate dehydrogenase E2 component (dihydrolipoamide succinyltransferase))
- CHC_T00010287001 (lipoamide dehydrogenase)

Cellular respiration > tricarboxylic acid cycle > succinyl-CoA ligase dimer (2):
- CHC_T00009212001 (succinyl-CoA synthetase alpha chain)
- CHC_T00008602001 (succinate--CoA ligase (ADP-or GDP-forming), mitochondrial precursor)

Cellular respiration > tricarboxylic acid cycle > succinate dehydrogenase complex (1):
CHC_T00008943001

Cellular respiration > tricarboxylic acid cycle > fumarase (1):
- CHC_T00008951001 (fumarate hydratase precursor)

Cellular respiration > tricarboxylic acid cycle > mitochondrial NAD-dependent malic enzyme (1):
- CHC_T00008878001 (NADP-malic enzyme)
